Isopentenyl diphosphate biosynthesis via mevalonate pathway in Bimuria novae-zelandiae CBS 107.79

Class: Isoprenoid biosynthesis. Proteins placed by automatic annotation (unreviewed entries).

Sub-pathway: isopentenyl diphosphate from (R)-mevalonate
Step 1 of 3: mevalonate kinase (EC 2.7.1.36). Genes: BU23DRAFT_569878 (A0A6A5V2X2)
  (R)-mevalonate + ATP = (R)-5-phosphomevalonate + ADP + H(+) [RHEA:17065]
Step 2 of 3: phosphomevalonate kinase (EC 2.7.4.2). Genes: BU23DRAFT_561542 (A0A6A5UJR8)
  (R)-5-phosphomevalonate + ATP = (R)-5-diphosphomevalonate + ADP [RHEA:16341]
Step 3 of 3: diphosphomevalonate decarboxylase (EC 4.1.1.33). Genes: BU23DRAFT_593883 (A0A6A5UJU6)
  (R)-5-diphosphomevalonate + ATP = isopentenyl diphosphate + ADP + CO2 + phosphate [RHEA:23732]

Not placed at a step:
Other members. Genes: BU23DRAFT_541703 (A0A6A5UWG0), BU23DRAFT_581910 (A0A6A5VC19)
